scopoletin biosynthesis

Organism: Zea mays P39
Source: MaizeGDB_E2P2_P39 E2P2 pathway table (computationally predicted pathway/genome database)

Identifier: PWY-6792
Pathway class: Coumarins Biosynthesis
Linked pathways: (E)-caffeoyl-CoA -> phenylpropanoid biosynthesis
Evidence in the reference record: experimental
References: PMID 18547395

Summary (from the reference record of this pathway):
Scopoletin (7-hydroxy-6-methoxy coumarin) is a hydroxycoumarin. It is found in a number of plant species including Arabidopsis, cassava, sweet potato, sunflower, cotton and tobacco [PMID 19004461, 18547395]. Scopoletin is thought to be involved in plant defense responses. In tobacco, accumulation of scopoletin was shown to strongly correlate with tobacco mosaic virus-induced localized acquired resistance [PMID 12060240]. Scopoletin was indicated to have many pharmacological effects as well, such as antidepressant [PMID 20599906], anti-arthritic [PMID 21078410], anti-gastro-esophageal inflammatory [PMID 21163341], potential in ameliorate insulin resistance [PMID 20886413], and potential in treatment of hypertriglyceridemia [PMID 17786283]. In addition, it was also shown to have antitermite activity [PMID 20563628]. The biosynthesis pathway leading to scopoletin in plants is still largely unclear. Genetic and biochemical evidence in Arabidopsis supports that, in this plant, scopoletin is derived from feruloyl-CoA, not ferulate [PMID 18547395] as previously thought. A 2-oxoglutarate-dependent dioxygenase is responsible for the ortho-hydroxylation of feruloyl-CoA, an important branch point from lignin biosynthesis. Ortho-hydroxylation of the feruloyl-CoA aromatic ring is followed by trans-cis isomerization of the side chain, and subsequent lactonization to close the ring and yield scopoletin. The mechanism of the E-Z isomerization step in the biosynthesis of coumarins varies between genera or even species, for being either light-dependent photoisomerization or light-independent enzyme catalyzed isomerization [PMID 19004461]. It is not clear what mechanism is involved in the above depicted scopoletin biosynthesis pathway in Arabidopsis.

Steps:
1. S-adenosyl-L-methionine + (E)-caffeoyl-CoA => H+ + feruloyl-CoA + S-adenosyl-L-homocysteine (EC 2.1.1.104; CAFFEOYL-COA-O-METHYLTRANSFERASE-RXN)
   enzyme: caffeoyl-CoA O-methyltransferase, encoded by Zm00040ab213020, Zm00040ab213030, Zm00040ab288990, Zm00040ab399670, Zm00040ab443020
2. feruloyl-CoA + 2-oxoglutarate + dioxygen => 6'-hydroxyferuloyl-CoA + succinate + CO2 (EC 1.14.11; RXN-12349)
   no enzyme is linked to this step in the database
3. 6'-hydroxyferuloyl-CoA => scopoletin + coenzyme A (RXN-12350; spontaneous)

Genes (5): Zm00040ab213020, Zm00040ab213030, Zm00040ab288990, Zm00040ab399670, Zm00040ab443020
